Organism: Solanum tuberosum
Source: MapMan bin assignment (Mercator4 v7, UniTato)

Component (1):
Soltu.DM.09G031610

Component (1):
Soltu.DM.04G019880

Component (1):
Soltu.DM.01G034320

MapMan bin: RNA processing > spliceosome-mediated pre-mRNA splicing > U12-type minor spliceosome > U11 snRNP complex
Identifier: 15.1.2.1
Parent bin: RNA processing > spliceosome-mediated pre-mRNA splicing > U12-type minor spliceosome
Child terms with annotated genes: RNA processing > spliceosome-mediated pre-mRNA splicing > U12-type minor spliceosome > U11 snRNP complex > component *(U11-35K) (1); RNA processing > spliceosome-mediated pre-mRNA splicing > U12-type minor spliceosome > U11 snRNP complex > component *(U11-48K) (1); RNA processing > spliceosome-mediated pre-mRNA splicing > U12-type minor spliceosome > U11 snRNP complex > component *(U11-59K) (1)
